Pathway: Carbapenem biosynthesis - Nocardia tengchongensis
KEGG pathway ntc00332
Organism: Nocardia tengchongensis (Prokaryotes > Bacteria > Actinomycetota > Nocardia)
Genes are placed on KEGG's reference pathway by orthology. The organism may not use every step.
Class: Metabolism > Biosynthesis of other secondary metabolites

Reactions
* L-Glutamate => L-Glutamyl 5-phosphate. ATP + L-Glutamate <=> ADP + L-Glutamyl 5-phosphate (R00239, EC 2.7.2.11). Catalysed by glutamate 5-kinase: KHQ06_35450.
* L-Glutamyl 5-phosphate => L-Glutamate 5-semialdehyde. L-Glutamate 5-semialdehyde + Orthophosphate + NADP+ <=> L-Glutamyl 5-phosphate + NADPH + H+ (R03313, EC 1.2.1.41). Catalysed by glutamate-5-semialdehyde dehydrogenase: KHQ06_35040.
